Organism: Arsenicicoccus oral taxon 190 F0371, genome GCF_001189535.1 (Actinomycetota); 4 of 7 orthologous groups of one pathway present.

- Dcd, dCTP deaminase (COG0717; EC 3.5.4.13): ADJ73_RS03105 (WP_050347053.1, 192 aa)
  dCTP + H2O + H(+) = dUTP + NH4(+)
- Dut, dUTP pyrophosphatase (dUTPase) (COG0756; EC 3.6.1.23): ADJ73_RS13235 (WP_050348652.1, 157 aa)
  dUTP + H2O = dUMP + diphosphate + H(+)
- ThyA, Thymidylate synthase (COG0207; EC 2.1.1.45): ADJ73_RS14635 (WP_050348877.1, 263 aa)
  dUMP + (6R)-5,10-methylene-5,6,7,8-tetrahydrofolate = 7,8-dihydrofolate + dTMP
- Tmk, Thymidylate kinase (COG0125; EC 2.7.4.9): ADJ73_RS07205 (WP_050347711.1, 212 aa)
  dTMP + ATP = dTDP + ADP
Not found in this genome: NrdD (COG1328), Dut2 (COG4508), ThyX (COG1351)

Pathway or system: Thymidylate biosynthesis.
